Pyruvate fermentation to lactate in Holzapfeliella floricola DSM 23037 = JCM 16512

Class: Fermentation. Proteins placed by automatic annotation (unreviewed entries).

Sub-pathway: (S)-lactate from pyruvate
Step 1 of 1: L-lactate dehydrogenase (EC 1.1.1.27). Genes: ldh (FC86_GL000408, A0A0R2DKU0)
  (S)-lactate + NAD(+) = pyruvate + NADH + H(+) [RHEA:23444]
